Glycine, serine and threonine metabolism - Echinicola soli
KEGG pathway echi00260
Organism: Echinicola soli (Prokaryotes > Bacteria > Bacteroidota > Echinicola)
Genes are placed on KEGG's reference pathway by orthology. The organism may not use every step.
Only part of this genome's gene assignments is listed here.
Class: Metabolism > Amino acid metabolism

Serine is derived from 3-phospho-D-glycerate, an intermediate of glycolysis, and glycine is derived from serine. Threonine is an essential amino acid, which animals cannot synthesize. In bacteria and plants, threonine is derived from aspartate.

## Threonine biosynthesis, aspartate => homoserine => threonine (module M00018, complete in this genome)
(1) L-Aspartate => 4-Phospho-L-aspartate. ATP + L-Aspartate <=> ADP + 4-Phospho-L-aspartate (R00480, EC 2.7.2.4). Catalysed by aspartate kinase: FKX85_04295, FKX85_08910; bifunctional aspartokinase / homoserine dehydrogenase 1: thrA (FKX85_09520).
(2) 4-Phospho-L-aspartate => L-Aspartate 4-semialdehyde. L-Aspartate 4-semialdehyde + Orthophosphate + NADP+ <=> 4-Phospho-L-aspartate + NADPH + H+ (R02291, EC 1.2.1.11). Catalysed by aspartate-semialdehyde dehydrogenase: FKX85_03205.
(3) L-Aspartate 4-semialdehyde <=> L-Homoserine. L-Homoserine + NAD+ <=> L-Aspartate 4-semialdehyde + NADH + H+ (R01773, EC 1.1.1.3). Catalysed by homoserine dehydrogenase: FKX85_17145; bifunctional aspartokinase / homoserine dehydrogenase 1: thrA. Alternatively: L-Homoserine + NADP+ <=> L-Aspartate 4-semialdehyde + NADPH + H+ (R01775, EC 1.1.1.3). Catalysed by homoserine dehydrogenase: FKX85_17145; bifunctional aspartokinase / homoserine dehydrogenase 1: thrA.
(4) L-Homoserine => O-Phospho-L-homoserine. ATP + L-Homoserine <=> ADP + O-Phospho-L-homoserine (R01771, EC 2.7.1.39). Catalysed by homoserine kinase: FKX85_09525.
(5) O-Phospho-L-homoserine => L-Threonine. O-Phospho-L-homoserine + H2O <=> L-Threonine + Orthophosphate (R01466, EC 4.2.3.1). Catalysed by threonine synthase: thrC (FKX85_09530).

## Glycine cleavage system (module M00621, complete in this genome)
(1) Glycine + Lipoylprotein <=> [Protein]-S8-aminomethyldihydrolipoyllysine + CO2 (R03425, EC 1.4.4.2). Catalysed by glycine cleavage system P protein (glycine dehydrogenase): gcvP (FKX85_03360).
(2) [Protein]-S8-aminomethyldihydrolipoyllysine + Tetrahydrofolate <=> Dihydrolipoylprotein + 5,10-Methylenetetrahydrofolate + Ammonia (R04125, EC 2.1.2.10). Catalysed by glycine cleavage system T protein (aminomethyltransferase): gcvT (FKX85_00445).
(3) Dihydrolipoylprotein => Lipoylprotein. Dihydrolipoylprotein + NAD+ <=> Lipoylprotein + NADH + H+ (R03815, EC 1.8.1.4). Catalysed by dihydrolipoyl dehydrogenase: lpdA (FKX85_03480), lpdA (FKX85_21025).
(4) From the substrate of step 2: Glycine + Tetrahydrofolate => Ammonia + 5,10-Methylenetetrahydrofolate. Glycine + Tetrahydrofolate + NAD+ <=> 5,10-Methylenetetrahydrofolate + Ammonia + CO2 + NADH + H+ (R01221, EC 1.4.1.27). Catalysed by glycine cleavage system P protein (glycine dehydrogenase): gcvP; dihydrolipoyl dehydrogenase: lpdA; glycine cleavage system T protein (aminomethyltransferase): gcvT; glycine cleavage system H protein: gcvH (FKX85_19155).

## Cysteine biosynthesis, homocysteine + serine => cysteine (module M00338, complete in this genome)
(1) L-Serine + L-Homocysteine => L-Cystathionine. L-Serine + L-Homocysteine <=> L-Cystathionine + H2O (R01290, EC 4.2.1.22). Catalysed by cystathionine beta-synthase: FKX85_21240.
(2) L-Cystathionine <=> L-Cysteine. L-Cystathionine + H2O <=> L-Cysteine + Ammonia + 2-Oxobutanoate (R01001, EC 4.4.1.1). Catalysed by cystathionine gamma-lyase: FKX85_09890.

## Serine biosynthesis, glycerate-3P => serine (module M00020, partly present)
(1) 3-Phospho-D-glycerate <=> 3-Phosphonooxypyruvate. 3-Phospho-D-glycerate + NAD+ <=> 3-Phosphonooxypyruvate + NADH + H+ (R01513, EC 1.1.1.95). Catalysed by D-3-phosphoglycerate dehydrogenase / 2-oxoglutarate reductase: FKX85_00895, serA (FKX85_13175).
(2) 3-Phosphonooxypyruvate <=> O-Phospho-L-serine. O-Phospho-L-serine + 2-Oxoglutarate <=> 3-Phosphonooxypyruvate + L-Glutamate (R04173, EC 2.6.1.52). Catalysed by phosphoserine aminotransferase: FKX85_08830.
(3) O-Phospho-L-serine => L-Serine. Reaction R00582.

## Further reactions
- Glycine <=> L-Serine. 5,10-Methylenetetrahydrofolate + Glycine + H2O <=> Tetrahydrofolate + L-Serine (R00945, EC 2.1.2.1). Catalysed by glycine hydroxymethyltransferase: FKX85_04450.
- L-Serine => Pyruvate. L-Serine <=> Pyruvate + Ammonia (R00220, EC 4.3.1.17, 4.3.1.19). Catalysed by L-serine dehydratase: sdaAA (FKX85_02655), sdaAB (FKX85_13440); threonine dehydratase: ilvA (FKX85_16820).
- N(alpha)-Acetyl-L-2,4-diaminobutyrate => L-2,4-Diaminobutanoate. N(alpha)-Acetyl-L-2,4-diaminobutyrate + H2O <=> L-2,4-Diaminobutanoate + Acetate (R09801, EC 3.5.1.125). Catalysed by N2-acetyl-L-2,4-diaminobutanoate deacetylase: FKX85_16955.
- (2S,3S)-2-Acetamido-3-hydroxy-4-aminobutyrate => 4-Amino-L-allothreonine. (2S,3S)-2-Acetamido-3-hydroxy-4-aminobutyrate + H2O <=> 4-Amino-L-allothreonine + Acetate (R13639, EC 3.5.1.125). Catalysed by N2-acetyl-L-2,4-diaminobutanoate deacetylase: FKX85_16955.
- L-Threonine <=> Glycine. L-Threonine <=> Glycine + Acetaldehyde (R00751, EC 4.1.2.48). Catalysed by threonine aldolase: FKX85_21000.
- Glycine <=> L-2-Amino-3-oxobutanoic acid. Acetyl-CoA + Glycine <=> CoA + L-2-Amino-3-oxobutanoic acid (R00371, EC 2.3.1.29). Catalysed by glycine C-acetyltransferase: kbl (FKX85_00700), FKX85_18595.
- Glycine <=> L-Allothreonine. L-Allothreonine <=> Glycine + Acetaldehyde (R06171, EC 4.1.2.48). Catalysed by threonine aldolase: FKX85_21000.
- L-Threonine => 2-Oxobutanoate. L-Threonine <=> 2-Oxobutanoate + Ammonia (R00996, EC 4.3.1.19). Catalysed by threonine dehydratase: ilvA.
- L-Serine => L-Cysteine. L-Serine + Hydrogen sulfide <=> L-Cysteine + H2O (R00891, EC 4.2.1.22). Catalysed by cystathionine beta-synthase: FKX85_21240.
- L-Serine => Phosphatidylserine. CDP-diacylglycerol + L-Serine <=> CMP + Phosphatidylserine (R01800, EC 2.7.8.8). Catalysed by CDP-diacylglycerol---serine O-phosphatidyltransferase: pssA (FKX85_13405).
- L-Serine => L-Tryptophan. L-Serine + Indoleglycerol phosphate <=> L-Tryptophan + D-Glyceraldehyde 3-phosphate + H2O (R02722, EC 4.2.1.20). Catalysed by tryptophan synthase alpha chain: FKX85_12005; tryptophan synthase beta chain: trpB (FKX85_12000).
- D-Glycerate <=> Hydroxypyruvate. D-Glycerate + NAD+ <=> Hydroxypyruvate + NADH + H+ (R01388, EC 1.1.1.81). Catalysed by glyoxylate/hydroxypyruvate reductase: FKX85_16105.
- D-Glycerate <=> Hydroxypyruvate. D-Glycerate + NADP+ <=> Hydroxypyruvate + NADPH + H+ (R01392, EC 1.1.1.79, 1.1.1.81). Catalysed by glyoxylate/hydroxypyruvate reductase: FKX85_16105.
- D-Glycerate => 2-Phospho-D-glycerate. D-Glycerate + ATP <=> 2-Phospho-D-glycerate + ADP (R08572, EC 2.7.1.165). Catalysed by glycerate 2-kinase: FKX85_18900.
- 2-Phospho-D-glycerate <=> 3-Phospho-D-glycerate (R01518, EC 5.4.2.12). Catalysed by 2,3-bisphosphoglycerate-independent phosphoglycerate mutase: FKX85_06370.

## Modules complete in this genome
- Cysteine biosynthesis, homocysteine + serine => cysteine (M00338)
- Threonine biosynthesis, aspartate => homoserine => threonine (M00018)
- Glycine cleavage system (M00621)
